Protein sumoylation in Jaminaea rosea

Class: Protein modification. Proteins placed by automatic annotation (unreviewed entries).

Other members. Genes: BDZ90DRAFT_232733 (A0A316UPF4), BDZ90DRAFT_231276 (A0A316USM2), BDZ90DRAFT_210207 (A0A316UU30)
